Mucin type O-glycan biosynthesis - Oncorhynchus gorbuscha (pink salmon)
KEGG pathway ogo00512
Organism: Oncorhynchus gorbuscha (pink salmon) (Eukaryotes > Animals > Fishes > other Teleostei)
The steps and any description are KEGG's general ones. This genome's genes are matched to them by orthology.
Class: Metabolism > Glycan biosynthesis and metabolism

[O-glycan biosynthesis, mucin type core (module M00056, partly present)]
(1) [Protein]-L-serine + UDP-N-acetyl-D-galactosamine => Tn antigen. UDP-N-acetyl-D-galactosamine + [Protein]-L-serine <=> UDP + Tn antigen (R05907, EC 2.4.1.41). Catalysed by polypeptide N-acetylgalactosaminyltransferase: galnt14 (123990778), 123991353, 123993932, 123994497, 123994498, 123995112, 123995898, galnt1 (123998333), 123999133, 124000800, 124000834, 124001049, 124001441, 124001725, 124002266, 124003285, 124006185, 124010858, 124012048, 124012085, 124012601, 124012937, 124014271, 124014330, 124016484, 124016890, 124017325, 124032307, 124033786, 124034189, 124034304, 124035764, 124038615, 124039597, galnt2 (124040261), 124042139, galnt3 (124042735), 124043262, 124043263, 124043817, 124043842, 124045043, galnt6 (124046118), galnt16 (124046824), 124048794.
(2) Tn antigen => Thomsen-Friedenreich antigen. UDP-D-galactose + Tn antigen <=> UDP + Thomsen-Friedenreich antigen (R05908, EC 2.4.1.122). Catalysed by glycoprotein-N-acetylgalactosamine 3-beta-galactosyltransferase: 123999699, c1galt1lb (124003685), 124012242, 124015118, 124032286, 124042755, 124043344, 124046101; C1GALT1-specific chaperone 1: 123994128, 124011680.
(3) Thomsen-Friedenreich antigen => (Gal)1 (GalNAc)1 (GlcNAc)1 (Ser/Thr)1. UDP-N-acetyl-D-glucosamine + Thomsen-Friedenreich antigen <=> UDP + G00025 (R05912, EC 2.4.1.102). Catalysed by beta-1,3-galactosyl-O-glycosyl-glycoprotein beta-1,6-N-acetylglucosaminyltransferase: 124033034; N-acetylglucosaminyltransferase 3, mucin type: 124003580, 124022108, 124026863, 124027311, 124037423, 124037736; beta-1,6-N-acetylglucosaminyltransferase 4: 124000825, 124036621, 124047786.
(4) From the product of step 1: Tn antigen => (GalNAc)1 (GlcNAc)1 (Ser/Thr)1. Reaction R05909. No gene is listed for this step.
(5) (GalNAc)1 (GlcNAc)1 (Ser/Thr)1 => (GalNAc)1 (GlcNAc)2 (Ser/Thr)1. UDP-N-acetyl-D-glucosamine + G00028 <=> UDP + G00029 (R05915, EC 2.4.1.148). Catalysed by N-acetylglucosaminyltransferase 3, mucin type: 124003580, 124022108, 124026863, 124027311, 124037423, 124037736.
(6) From the product of step 1: Tn antigen => (GalNAc)1 (GlcNAc)1 (Ser/Thr)1. UDP-N-acetyl-D-glucosamine + Tn antigen <=> UDP + G00031 (R05910, EC 2.4.1.102). Catalysed by beta-1,3-galactosyl-O-glycosyl-glycoprotein beta-1,6-N-acetylglucosaminyltransferase: 124033034.

[Further reactions]
Tn antigen => Sialyl-Tn antigen. CMP-N-acetylneuraminate + Tn antigen <=> CMP + Sialyl-Tn antigen (R05911, EC 2.4.3.3). Catalysed by alpha-N-acetylgalactosaminide alpha-2,6-sialyltransferase (sialyltransferase 7A): 124040394, 124043415.
Thomsen-Friedenreich antigen => Sialyl T antigen. CMP-N-acetylneuraminate + Thomsen-Friedenreich antigen <=> CMP + Sialyl T antigen (R05913, EC 2.4.3.4). Catalysed by beta-galactoside alpha-2,3-sialyltransferase (sialyltransferase 4A): 124006696, 124012050, 124013218, 124022803, 124026744, 124035490; beta-galactoside alpha-2,3-sialyltransferase (sialyltransferase 4B): 124000292, 124037510.
Sialyl T antigen => (Gal)1 (GalNAc)1 (Neu5Ac)2 (Ser/Thr)1. CMP-N-acetylneuraminate + Sialyl T antigen <=> CMP + G00027 (R05914, EC 2.4.3.3, 2.4.3.7). Catalysed by N-acetylgalactosaminide alpha-2,6-sialyltransferase (sialyltransferase 7C): st6galnac3 (124009255); N-acetylgalactosaminide alpha-2,6-sialyltransferase (sialyltransferase 7D): st6galnac4 (124047947); alpha-N-acetylgalactosaminide alpha-2,6-sialyltransferase (sialyltransferase 7A): 124040394, 124043415; alpha-N-acetylgalactosaminide alpha-2,6-sialyltransferase (sialyltransferase 7B): 123999027, 124038469, 124040410.
Thomsen-Friedenreich antigen => (Gal)1 (GalNAc)1 (Neu5Ac)1 (Ser/Thr)1. CMP-N-acetylneuraminate + Thomsen-Friedenreich antigen <=> CMP + G10794 (R12704, EC 2.4.3.3). Catalysed by alpha-N-acetylgalactosaminide alpha-2,6-sialyltransferase (sialyltransferase 7A): 124040394, 124043415; alpha-N-acetylgalactosaminide alpha-2,6-sialyltransferase (sialyltransferase 7B): 123999027, 124038469, 124040410.
Thomsen-Friedenreich antigen => (Gal)1 (GalNAc)1 (GlcNAc)1 (Ser/Thr)1. UDP-N-acetyl-D-glucosamine + Thomsen-Friedenreich antigen <=> UDP + G13153 (R12705). Catalysed by beta-1,3-N-acetylglucosaminyltransferase 3: 123996683, 123998437, 124007935.
(GalNAc)1 (GlcNAc)1 (Ser/Thr)1 => (Gal)1 (GalNAc)1 (GlcNAc)1 (Ser/Thr)1. UDP-D-galactose + G00031 <=> UDP + G00032 (R07628, EC 2.4.1.-). Catalysed by beta-1,4-galactosyltransferase 5: b4galt5 (124045602).
